NAD Metabolism in Thermosediminibacter oceani DSM 16646
Subsystem of EMBL GEMs Thermosediminibacter oceani DSM 16646, a genome-scale metabolic model of Thermosediminibacter oceani DSM 16646. It holds 3 reactions and 2 genes.
The model file names no subsystems; reactions are grouped by the subsystem or pathway that their identifiers have in BiGG, VMH, KEGG or MetaCyc, so a group may be only a fragment of its pathway.

1. Nicotinate-mononucleotide adenylyltransferase, EC 6.3.5.1
   ATP + Deamino-NAD+ + L-Glutamine + H2O => AMP + L-Glutamate + H+ + NAD+ + Diphosphate  (cytosol)
   Genes: WP_013276172.1

2. Nicotinamide ribonucleotide phosphohydrolase, EC 3.1.3.5
   H2O + NMN => Phosphate + N Ribosylnicotinamide C11H15N2O5  (cytosol)

3. Purine nucleoside phosphorylase, EC 2.4.2.1
   Phosphate + N Ribosylnicotinamide C11H15N2O5 <=> H+ + Nicotinamide + Alpha-D-Ribose 1-phosphate  (cytosol)
   Genes: WP_013275417.1

Genes: WP_013276172.1, WP_013275417.1